Homologous recombination - Bradyrhizobium quebecense
KEGG pathway bqb03440
Organism: Bradyrhizobium quebecense (Prokaryotes > Bacteria > Alphaproteobacteria > Bradyrhizobium)
Projected from a reference pathway through KEGG orthologs, so not all of it need apply to this organism.
Class: Genetic Information Processing > Replication and repair

Genes:
  recJ (J4P68_0038335): single-stranded-DNA-specific exonuclease RecJ [K07462; EC 3.1.-.-]
  J4P68_0038885: single-stranded DNA-binding protein [K03111]
  recF (J4P68_0020355): DNA replication/repair protein RecF [K03629]
  recO (J4P68_0001805): DNA repair protein RecO [K03584]
  recR (J4P68_0016665): recombination mediator RecR [K06187]
  recA (J4P68_0005580): recombinase RecA [K03553]
  polA (J4P68_0016025): DNA polymerase I [K02335; EC 2.7.7.7]
  ruvA (J4P68_0013305): Holliday junction branch migration protein RuvA [K03550]
  ruvB (J4P68_0013300): Holliday junction branch migration DNA helicase RuvB [K03551; EC 5.6.2.4]
  ruvC (J4P68_0013310): crossover junction endodeoxyribonuclease RuvC [K01159; EC 3.1.21.10]
  recG (J4P68_0039205): ATP-dependent DNA helicase RecG [K03655; EC 5.6.2.4]
  dnaE (J4P68_0000895): DNA polymerase III subunit alpha [K02337; EC 2.7.7.7]
  dnaN (J4P68_0020365): DNA polymerase III subunit beta [K02338; EC 2.7.7.7]
  J4P68_0016675: DNA polymerase III subunit gamma/tau [K02343; EC 2.7.7.7]
  holA (J4P68_0019265): DNA polymerase III subunit delta [K02340; EC 2.7.7.7]
  J4P68_0039545: DNA polymerase III subunit delta' [K02341; EC 2.7.7.7]
  J4P68_0010380: 3'-5' exonuclease [K02342; EC 2.7.7.7]
  dnaQ (J4P68_0019325): DNA polymerase III subunit epsilon [K02342; EC 2.7.7.7]
  J4P68_0037255: DNA polymerase III subunit chi [K02339; EC 2.7.7.7]
  J4P68_0018195: primosomal protein N' [K04066; EC 5.6.2.4]
